Regulon: Carubv10002480m.g targets (part 2 of 2)
Species: Capsella rubella
Database: PlantRegMap
Method: promoter scan with the factor's binding motif, no further support

Genes with the motif in their promoter, continued:
Carubv10000118m.g, Carubv10000181m.g, Carubv10007086m.g, Carubv10002081m.g, Carubv10027278m.g, Carubv10003393m.g, Carubv10017123m.g, Carubv10025254m.g, Carubv10026262m.g, Carubv10018180m.g, Carubv10017717m.g, Carubv10000904m.g, Carubv10008729m.g, Carubv10007727m.g, Carubv10025255m.g, Carubv10003053m.g, Carubv10028055m.g, Carubv10022731m.g, Carubv10002453m.g, Carubv10015386m.g, Carubv10017996m.g, Carubv10028638m.g, Carubv10026657m.g, Carubv10009443m.g, Carubv10015894m.g,
Carubv10022268m.g, Carubv10010597m.g, Carubv10018183m.g, Carubv10014384m.g, Carubv10028054m.g, Carubv10001760m.g, Carubv10019529m.g, Carubv10021782m.g, Carubv10020665m.g, Carubv10007176m.g, Carubv10001894m.g, Carubv10025979m.g, Carubv10015991m.g, Carubv10020547m.g, Carubv10028008m.g, Carubv10003911m.g, Carubv10026383m.g, Carubv10028664m.g, Carubv10021678m.g, Carubv10024199m.g, Carubv10023572m.g, Carubv10017052m.g, Carubv10000215m.g, Carubv10016003m.g, Carubv10012779m.g,
Carubv10019337m.g, Carubv10007894m.g, Carubv10003745m.g, Carubv10002917m.g, Carubv10006426m.g, Carubv10005725m.g, Carubv10013861m.g, Carubv10013880m.g, Carubv10025904m.g, Carubv10012351m.g, Carubv10019280m.g, Carubv10019968m.g, Carubv10006731m.g, Carubv10000116m.g, Carubv10002312m.g, Carubv10006012m.g, Carubv10001234m.g, Carubv10022427m.g, Carubv10015672m.g, Carubv10021950m.g, Carubv10018690m.g, Carubv10019372m.g, Carubv10001412m.g, Carubv10027798m.g, Carubv10012159m.g,
Carubv10021286m.g, Carubv10002447m.g, Carubv10017697m.g, Carubv10024798m.g, Carubv10003520m.g, Carubv10023170m.g, Carubv10025920m.g, Carubv10020471m.g, Carubv10024912m.g, Carubv10018751m.g, Carubv10020682m.g, Carubv10015531m.g, Carubv10026382m.g, Carubv10022371m.g, Carubv10008713m.g, Carubv10015735m.g, Carubv10025161m.g, Carubv10025319m.g, Carubv10013222m.g, Carubv10027872m.g, Carubv10028547m.g, Carubv10015691m.g, Carubv10009327m.g, Carubv10009429m.g, Carubv10002707m.g,
Carubv10002645m.g, Carubv10012284m.g, Carubv10019110m.g, Carubv10002856m.g, Carubv10003614m.g, Carubv10015239m.g, Carubv10002251m.g, Carubv10009808m.g, Carubv10012727m.g, Carubv10023406m.g, Carubv10021033m.g, Carubv10006318m.g, Carubv10000494m.g, Carubv10015865m.g, Carubv10010388m.g, Carubv10025309m.g, Carubv10001640m.g, Carubv10005698m.g, Carubv10007413m.g, Carubv10003935m.g, Carubv10015957m.g, Carubv10005556m.g, Carubv10011879m.g, Carubv10002901m.g, Carubv10021614m.g,
Carubv10015241m.g, Carubv10015227m.g, Carubv10025110m.g, Carubv10001931m.g, Carubv10003905m.g, Carubv10025840m.g, Carubv10022554m.g, Carubv10014378m.g, Carubv10015936m.g, Carubv10007873m.g, Carubv10002930m.g, Carubv10000491m.g, Carubv10015501m.g, Carubv10020430m.g, Carubv10005799m.g, Carubv10017463m.g, Carubv10016163m.g, Carubv10011797m.g, Carubv10002518m.g, Carubv10003384m.g, Carubv10007039m.g, Carubv10014145m.g, Carubv10023380m.g, Carubv10022537m.g, Carubv10019544m.g,
Carubv10018717m.g, Carubv10025400m.g, Carubv10027777m.g, Carubv10019597m.g, Carubv10000930m.g, Carubv10025596m.g, Carubv10023956m.g, Carubv10009411m.g, Carubv10025141m.g, Carubv10012383m.g, Carubv10028217m.g, Carubv10006031m.g, Carubv10028485m.g, Carubv10008852m.g, Carubv10025272m.g, Carubv10021661m.g, Carubv10003219m.g, Carubv10024473m.g, Carubv10012099m.g, Carubv10010970m.g, Carubv10023236m.g, Carubv10006824m.g, Carubv10008195m.g, Carubv10018656m.g, Carubv10025218m.g,
Carubv10004458m.g, Carubv10007601m.g, Carubv10002994m.g, Carubv10000568m.g, Carubv10007850m.g, Carubv10019102m.g, Carubv10009626m.g, Carubv10003392m.g, Carubv10018657m.g, Carubv10018152m.g, Carubv10022366m.g, Carubv10016346m.g, Carubv10007872m.g, Carubv10027492m.g, Carubv10027072m.g, Carubv10002434m.g, Carubv10013878m.g, Carubv10023591m.g, Carubv10006961m.g, Carubv10004336m.g, Carubv10011694m.g, Carubv10006410m.g, Carubv10011137m.g, Carubv10015305m.g, Carubv10016868m.g,
Carubv10004191m.g, Carubv10015849m.g, Carubv10023959m.g, Carubv10002618m.g, Carubv10012014m.g, Carubv10014756m.g, Carubv10017951m.g, Carubv10005242m.g, Carubv10004381m.g, Carubv10010175m.g, Carubv10026137m.g, Carubv10014155m.g, Carubv10018438m.g, Carubv10027553m.g, Carubv10003457m.g, Carubv10011501m.g, Carubv10004361m.g, Carubv10026978m.g, Carubv10020132m.g, Carubv10026924m.g, Carubv10015293m.g, Carubv10006019m.g, Carubv10000168m.g, Carubv10015635m.g, Carubv10017256m.g,
Carubv10015303m.g, Carubv10007496m.g, Carubv10015377m.g, Carubv10026534m.g, Carubv10023192m.g, Carubv10019054m.g, Carubv10013672m.g, Carubv10012989m.g, Carubv10011063m.g, Carubv10019452m.g, Carubv10003133m.g, Carubv10001377m.g, Carubv10008575m.g, Carubv10010799m.g, Carubv10018664m.g, Carubv10002557m.g, Carubv10017457m.g, Carubv10024353m.g, Carubv10013578m.g, Carubv10022326m.g, Carubv10007069m.g, Carubv10014675m.g, Carubv10010216m.g, Carubv10009930m.g, Carubv10025397m.g,
Carubv10010765m.g, Carubv10007056m.g, Carubv10014257m.g, Carubv10026133m.g, Carubv10016932m.g, Carubv10021683m.g, Carubv10013099m.g, Carubv10027900m.g, Carubv10003830m.g, Carubv10004459m.g, Carubv10003800m.g, Carubv10003895m.g, Carubv10011733m.g, Carubv10005674m.g, Carubv10024007m.g, Carubv10015804m.g, Carubv10020718m.g, Carubv10019067m.g, Carubv10022291m.g, Carubv10010854m.g, Carubv10004375m.g, Carubv10010584m.g, Carubv10025525m.g, Carubv10025836m.g, Carubv10015844m.g,
Carubv10018020m.g, Carubv10013895m.g, Carubv10002390m.g, Carubv10026587m.g, Carubv10020755m.g, Carubv10016304m.g, Carubv10006691m.g, Carubv10012884m.g, Carubv10011837m.g, Carubv10000768m.g, Carubv10015103m.g, Carubv10012545m.g, Carubv10017753m.g, Carubv10018630m.g, Carubv10002212m.g, Carubv10023785m.g, Carubv10016033m.g, Carubv10016466m.g, Carubv10010383m.g, Carubv10010619m.g, Carubv10007973m.g, Carubv10011206m.g, Carubv10021128m.g, Carubv10020111m.g, Carubv10002854m.g,
Carubv10003064m.g, Carubv10025499m.g, Carubv10008264m.g, Carubv10008157m.g, Carubv10005074m.g, Carubv10006802m.g, Carubv10019075m.g, Carubv10011955m.g, Carubv10016200m.g, Carubv10022480m.g, Carubv10025090m.g, Carubv10028307m.g, Carubv10000311m.g, Carubv10025554m.g, Carubv10008965m.g, Carubv10019193m.g, Carubv10002331m.g, Carubv10003465m.g, Carubv10007678m.g, Carubv10021529m.g, Carubv10001913m.g, Carubv10021832m.g, Carubv10021127m.g, Carubv10016422m.g, Carubv10008556m.g,
Carubv10023837m.g, Carubv10014784m.g, Carubv10028462m.g, Carubv10007588m.g, Carubv10022571m.g, Carubv10013471m.g, Carubv10002980m.g, Carubv10027121m.g, Carubv10002204m.g, Carubv10015565m.g, Carubv10012879m.g, Carubv10009157m.g, Carubv10002887m.g, Carubv10006678m.g, Carubv10021852m.g, Carubv10003561m.g, Carubv10011313m.g, Carubv10022493m.g, Carubv10013416m.g, Carubv10006902m.g, Carubv10001476m.g, Carubv10012370m.g, Carubv10018388m.g, Carubv10010239m.g, Carubv10014931m.g,
Carubv10028303m.g, Carubv10028156m.g, Carubv10014510m.g, Carubv10010859m.g, Carubv10026739m.g, Carubv10007803m.g, Carubv10004780m.g, Carubv10015786m.g, Carubv10011722m.g, Carubv10002605m.g, Carubv10014738m.g, Carubv10004870m.g, Carubv10003353m.g, Carubv10004776m.g, Carubv10016333m.g, Carubv10018558m.g, Carubv10025669m.g, Carubv10002764m.g, Carubv10023241m.g, Carubv10021048m.g, Carubv10025207m.g, Carubv10004722m.g, Carubv10007987m.g, Carubv10023480m.g, Carubv10010664m.g,
Carubv10001168m.g, Carubv10019465m.g, Carubv10005401m.g, Carubv10025834m.g, Carubv10027509m.g, Carubv10011924m.g, Carubv10022227m.g, Carubv10005035m.g, Carubv10007592m.g, Carubv10017065m.g, Carubv10006965m.g, Carubv10026268m.g, Carubv10002499m.g, Carubv10018774m.g, Carubv10008321m.g, Carubv10002072m.g, Carubv10007476m.g, Carubv10023787m.g, Carubv10011180m.g, Carubv10009634m.g, Carubv10021365m.g, Carubv10000573m.g, Carubv10004754m.g, Carubv10027557m.g, Carubv10005176m.g,
Carubv10003887m.g, Carubv10019286m.g, Carubv10020977m.g, Carubv10013264m.g, Carubv10009816m.g, Carubv10026881m.g, Carubv10022273m.g, Carubv10012217m.g, Carubv10024178m.g, Carubv10025976m.g, Carubv10017755m.g, Carubv10022334m.g, Carubv10001856m.g, Carubv10001001m.g, Carubv10008627m.g, Carubv10028584m.g, Carubv10009846m.g, Carubv10014783m.g, Carubv10027917m.g, Carubv10007941m.g, Carubv10022706m.g, Carubv10006195m.g, Carubv10019182m.g, Carubv10024769m.g, Carubv10017083m.g,
Carubv10008360m.g, Carubv10015819m.g, Carubv10015170m.g, Carubv10017250m.g, Carubv10025691m.g, Carubv10011375m.g, Carubv10027605m.g, Carubv10018820m.g, Carubv10025200m.g, Carubv10025563m.g, Carubv10025196m.g, Carubv10024022m.g, Carubv10021495m.g, Carubv10013689m.g, Carubv10005808m.g, Carubv10022224m.g, Carubv10020574m.g, Carubv10003318m.g, Carubv10011558m.g, Carubv10015334m.g, Carubv10028535m.g, Carubv10015833m.g, Carubv10024591m.g, Carubv10007361m.g, Carubv10024717m.g,
Carubv10006304m.g, Carubv10007381m.g, Carubv10019345m.g, Carubv10003937m.g, Carubv10022457m.g, Carubv10001131m.g, Carubv10024122m.g, Carubv10007334m.g, Carubv10003628m.g, Carubv10002343m.g, Carubv10026552m.g, Carubv10003601m.g, Carubv10007479m.g, Carubv10025467m.g, Carubv10023796m.g, Carubv10000329m.g, Carubv10026106m.g, Carubv10014912m.g, Carubv10008942m.g, Carubv10009209m.g, Carubv10015396m.g, Carubv10006978m.g, Carubv10014186m.g, Carubv10027965m.g, Carubv10028392m.g,
Carubv10020477m.g, Carubv10018270m.g, Carubv10015822m.g, Carubv10008236m.g, Carubv10026620m.g, Carubv10015708m.g, Carubv10012397m.g, Carubv10003549m.g, Carubv10025593m.g, Carubv10027011m.g, Carubv10028427m.g, Carubv10000237m.g, Carubv10013943m.g, Carubv10007362m.g, Carubv10011563m.g, Carubv10006819m.g, Carubv10014741m.g, Carubv10022673m.g, Carubv10027364m.g, Carubv10024569m.g, Carubv10026986m.g, Carubv10025143m.g, Carubv10014768m.g, Carubv10026385m.g, Carubv10002542m.g,
Carubv10012847m.g, Carubv10009754m.g, Carubv10014979m.g, Carubv10009432m.g, Carubv10020155m.g, Carubv10010391m.g, Carubv10025136m.g, Carubv10005113m.g, Carubv10022155m.g, Carubv10007782m.g, Carubv10000350m.g, Carubv10002268m.g, Carubv10006487m.g, Carubv10025700m.g, Carubv10003199m.g, Carubv10028278m.g, Carubv10004881m.g, Carubv10022847m.g, Carubv10026376m.g, Carubv10024445m.g, Carubv10019841m.g, Carubv10027727m.g, Carubv10008145m.g, Carubv10010811m.g, Carubv10026392m.g,
Carubv10015604m.g, Carubv10007296m.g, Carubv10017752m.g, Carubv10007123m.g, Carubv10008127m.g, Carubv10016505m.g, Carubv10012454m.g, Carubv10012731m.g, Carubv10004285m.g, Carubv10012707m.g, Carubv10016984m.g, Carubv10004022m.g, Carubv10024683m.g, Carubv10018030m.g, Carubv10006648m.g, Carubv10016707m.g, Carubv10024393m.g, Carubv10014609m.g, Carubv10002982m.g, Carubv10019228m.g, Carubv10028604m.g, Carubv10009750m.g, Carubv10021802m.g, Carubv10014551m.g, Carubv10014627m.g,
Carubv10022211m.g, Carubv10009475m.g, Carubv10016376m.g, Carubv10025626m.g, Carubv10008122m.g, Carubv10018688m.g, Carubv10007285m.g, Carubv10021190m.g, Carubv10020354m.g, Carubv10022077m.g, Carubv10013524m.g, Carubv10005182m.g, Carubv10018094m.g, Carubv10018761m.g, Carubv10003696m.g, Carubv10027314m.g, Carubv10010997m.g, Carubv10012716m.g, Carubv10022007m.g, Carubv10018407m.g, Carubv10019093m.g, Carubv10014142m.g, Carubv10009793m.g, Carubv10012080m.g, Carubv10021451m.g,
Carubv10012955m.g, Carubv10024499m.g, Carubv10024959m.g, Carubv10014490m.g, Carubv10000401m.g, Carubv10022029m.g, Carubv10001147m.g, Carubv10022440m.g, Carubv10008640m.g, Carubv10024530m.g, Carubv10007256m.g, Carubv10011460m.g, Carubv10015718m.g, Carubv10007855m.g, Carubv10002562m.g, Carubv10000071m.g, Carubv10014635m.g, Carubv10003153m.g, Carubv10024417m.g, Carubv10007239m.g, Carubv10028350m.g, Carubv10013732m.g, Carubv10008986m.g, Carubv10012500m.g, Carubv10004663m.g,
Carubv10015267m.g, Carubv10005744m.g, Carubv10027459m.g, Carubv10019383m.g, Carubv10017332m.g, Carubv10022466m.g, Carubv10024506m.g, Carubv10018993m.g, Carubv10007921m.g, Carubv10026215m.g, Carubv10003438m.g, Carubv10021994m.g, Carubv10021840m.g, Carubv10025324m.g, Carubv10005225m.g, Carubv10019455m.g, Carubv10020810m.g, Carubv10018344m.g, Carubv10018874m.g, Carubv10001255m.g, Carubv10009313m.g, Carubv10006832m.g, Carubv10024500m.g, Carubv10019567m.g, Carubv10011032m.g,
Carubv10025894m.g, Carubv10018317m.g, Carubv10007245m.g, Carubv10007446m.g, Carubv10016276m.g, Carubv10001155m.g, Carubv10007857m.g, Carubv10015911m.g, Carubv10019011m.g, Carubv10025966m.g, Carubv10021367m.g, Carubv10016214m.g, Carubv10028633m.g, Carubv10002139m.g, Carubv10020442m.g, Carubv10027942m.g, Carubv10027562m.g, Carubv10015976m.g, Carubv10001175m.g, Carubv10026717m.g, Carubv10007048m.g, Carubv10019136m.g, Carubv10027292m.g, Carubv10009945m.g, Carubv10015592m.g,
Carubv10009323m.g, Carubv10007166m.g, Carubv10021169m.g, Carubv10022666m.g, Carubv10004577m.g, Carubv10020235m.g, Carubv10004156m.g, Carubv10014683m.g, Carubv10019324m.g, Carubv10002297m.g, Carubv10018087m.g, Carubv10027866m.g, Carubv10005546m.g, Carubv10016611m.g, Carubv10017211m.g, Carubv10019991m.g, Carubv10005937m.g, Carubv10001230m.g, Carubv10015630m.g, Carubv10023780m.g, Carubv10017649m.g, Carubv10018839m.g, Carubv10011835m.g, Carubv10028430m.g, Carubv10013499m.g,
Carubv10027066m.g, Carubv10014586m.g, Carubv10025671m.g, Carubv10007098m.g, Carubv10025891m.g, Carubv10000622m.g, Carubv10007719m.g, Carubv10025703m.g, Carubv10008730m.g, Carubv10019861m.g, Carubv10026030m.g, Carubv10024577m.g, Carubv10006468m.g, Carubv10003311m.g, Carubv10014854m.g, Carubv10020146m.g, Carubv10003519m.g, Carubv10024632m.g, Carubv10015212m.g, Carubv10010200m.g, Carubv10013114m.g, Carubv10005119m.g, Carubv10002479m.g, Carubv10006827m.g, Carubv10015020m.g,
Carubv10028600m.g, Carubv10012624m.g, Carubv10028438m.g, Carubv10008914m.g, Carubv10018341m.g, Carubv10017299m.g, Carubv10021592m.g, Carubv10001492m.g, Carubv10019191m.g, Carubv10012475m.g, Carubv10014563m.g, Carubv10016088m.g, Carubv10012800m.g, Carubv10015711m.g, Carubv10025263m.g, Carubv10007015m.g, Carubv10012073m.g, Carubv10023472m.g, Carubv10016352m.g, Carubv10003535m.g, Carubv10009791m.g, Carubv10010431m.g, Carubv10004320m.g, Carubv10018385m.g, Carubv10019664m.g,
Carubv10020608m.g, Carubv10023153m.g, Carubv10018498m.g, Carubv10014767m.g, Carubv10005103m.g, Carubv10008192m.g, Carubv10025411m.g, Carubv10020374m.g, Carubv10016819m.g, Carubv10022570m.g, Carubv10016179m.g, Carubv10028594m.g, Carubv10013140m.g, Carubv10027461m.g, Carubv10004329m.g, Carubv10006506m.g, Carubv10022828m.g, Carubv10015420m.g, Carubv10010516m.g, Carubv10025957m.g, Carubv10018457m.g, Carubv10013774m.g, Carubv10023433m.g, Carubv10001676m.g, Carubv10006967m.g,
Carubv10001419m.g, Carubv10018443m.g, Carubv10000772m.g, Carubv10014225m.g, Carubv10017900m.g, Carubv10007321m.g, Carubv10000556m.g, Carubv10009869m.g, Carubv10003410m.g, Carubv10007450m.g, Carubv10001731m.g, Carubv10022467m.g, Carubv10006860m.g, Carubv10015770m.g, Carubv10009573m.g, Carubv10006183m.g, Carubv10021804m.g, Carubv10012378m.g, Carubv10024531m.g, Carubv10020319m.g, Carubv10001370m.g, Carubv10013841m.g, Carubv10013766m.g, Carubv10009915m.g, Carubv10015346m.g,
Carubv10009258m.g, Carubv10013888m.g, Carubv10009522m.g, Carubv10005422m.g, Carubv10007755m.g, Carubv10012541m.g, Carubv10006986m.g, Carubv10008673m.g, Carubv10011397m.g, Carubv10018296m.g, Carubv10024222m.g, Carubv10004640m.g, Carubv10021798m.g, Carubv10003022m.g, Carubv10012968m.g, Carubv10003963m.g, Carubv10011461m.g, Carubv10028406m.g, Carubv10022946m.g, Carubv10023233m.g, Carubv10012605m.g, Carubv10025032m.g, Carubv10012196m.g, Carubv10010377m.g, Carubv10022748m.g,
Carubv10019890m.g, Carubv10012644m.g, Carubv10006959m.g, Carubv10009822m.g, Carubv10024693m.g, Carubv10016750m.g, Carubv10024381m.g, Carubv10024915m.g, Carubv10024452m.g, Carubv10028441m.g, Carubv10012954m.g, Carubv10012122m.g, Carubv10001655m.g, Carubv10000122m.g, Carubv10015066m.g, Carubv10022443m.g, Carubv10023217m.g, Carubv10015238m.g, Carubv10027385m.g, Carubv10012285m.g, Carubv10003650m.g, Carubv10025398m.g
